Target: Gpatch2l
Organism: Mus musculus (translated from human by orthology)
Evidence: text mining, prediction, high-throughput screens or automatic expansion of pathway diagrams; not curated as such by hand
Identifier: Q6PE65
Protein name: G patch domain-containing protein 2-like

Text-mined or predicted regulation:
- Transcription factors without a cited paper, each regulates transcription of Gpatch2l: Cebpa, Ctcf, E2f1, Fos, Foxa1, Gata3, Hnf4a, Mitf, Prdm14, Sox2 [PAZAR, DoRothEA confidence D]; Ets1 [HOCOMOCO, JASPAR, PAZAR, DoRothEA confidence C]; Rbpj [ARACNe-GTEx, ReMap, DoRothEA confidence C]